Protein sumoylation in Aegilops tauschii subsp. strangulata

Class: Protein modification. Proteins placed by automatic annotation (unreviewed entries).

Other members. Genes: LOC109732877 (A0A452XU21), LOC109743603 (A0A452ZWJ7), AET2Gv20390100 (A0A453B6R0), LOC109773365 (A0A453GYC8), AET3Gv21258900 (A0A453GYM5), LOC109774778 (A0A453HR66), LOC109738208 (A0A453KES0)
